Gluconeogenesis in Naumovozyma castellii

Class: Carbohydrate biosynthesis. Proteins placed by automatic annotation (unreviewed entries).

Member: triose-phosphate isomerase (EC 5.3.1.1). Genes: NCAS0A10740 (NCAS_0A10740, G0V834)
  D-glyceraldehyde 3-phosphate = dihydroxyacetone phosphate [RHEA:18585]
Member: phosphoenolpyruvate carboxykinase (ATP) (EC 4.1.1.49). Genes: NCAS0A03160 (NCAS_0A03160, G0V5Y5)
  oxaloacetate + ATP = phosphoenolpyruvate + ADP + CO2 [RHEA:18617]
Member: pyruvate carboxylase (EC 6.4.1.1). Genes: NCAS0D03180 (NCAS_0D03180, G0VEA8), NCAS0H01470 (NCAS_0H01470, G0VIY0)
  hydrogencarbonate + pyruvate + ATP = oxaloacetate + ADP + phosphate + H(+) [RHEA:20844]
